Gut microbiome atlas model msp_0435: Valine, leucine and isoleucine biosynthesis
Organism: unclassified Oscillibacter (metagenomic species pangenome msp_0435)
9 reactions.
The model file names no subsystems; reactions are grouped by the subsystem or pathway that their identifiers have in BiGG, VMH, KEGG or MetaCyc, so a group may be only a fragment of its pathway.

1. (R)-2-Methylmalate hydro-lyase (rxn02749), EC 4.2.1.35
   D-Citramalate ⇌ H2O + Citraconate  (cytosol)

2. rxn02751
   H2O + Citraconate ⇌ D-erythro-3-Methylmalate  (cytosol)

3. 2-Isopropylmalate hydro-lyase (rxn02789), EC 4.2.1.33
   2-Isopropylmalate ⇌ H2O + 2-Isopropylmaleate  (cytosol)

4. 3-Isopropylmalate hydro-lyase (rxn02811), EC 4.2.1.33
   3-Isopropylmalate ⇌ H2O + 2-Isopropylmaleate  (cytosol)

5. (R)-2,3-Dihydroxy-3-methylbutanoate:NADP+ oxidoreductase (rxn03068), EC 1.1.1.86
   NADPH + H+ + 2-Oxo-3-hydroxyisovalerate → NADP + 2,3-Dihydroxy-isovalerate  (cytosol)

6. 2-aceto-2-hydroxybutanoate synthase (rxn08043), EC 4.1.3.18
   Pyruvate + H+ + 2-Oxobutyrate → CO2 + 2-Aceto-2-hydroxybutanoate  (cytosol)

7. (S)-2-Aceto-2-hydroxybutanoate:NADP+ oxidoreductase (isomerizing) (rxn03436), EC 1.1.1.86, 5.4.99.3
   2-Aceto-2-hydroxybutanoate ⇌ (R)-3-Hydroxy-3-methyl-2-oxopentanoate  (cytosol)

8. (R)-2,3-Dihydroxy-3-methylpentanoate:NADP+ oxidoreductase (rxn03435), EC 1.1.1.86
   NADPH + H+ + (R)-3-Hydroxy-3-methyl-2-oxopentanoate → NADP + 2,3-Dihydroxy-3-methylvalerate  (cytosol)

9. (R)-2,3-Dihydroxy-3-methylpentanoate hydro-lyase (rxn03437), EC 4.2.1.9
   2,3-Dihydroxy-3-methylvalerate → H2O + 3MOP  (cytosol)